MapMan bin: Protein translocation > chloroplast > thylakoid membrane SRP insertion system > SRP43-SRP54 transit complex
Species: Oropetium thomaeum
Database: MapMan bin assignment (PLAZA 5.0)
Identifier: 23.1.7.3
Parent bin: Protein translocation > chloroplast > thylakoid membrane SRP insertion system
Child terms with annotated genes: Protein translocation > chloroplast > thylakoid membrane SRP insertion system > SRP43-SRP54 transit complex > component cpSRP43 (1)

Protein translocation > chloroplast > thylakoid membrane SRP insertion system > SRP43-SRP54 transit complex > component cpSRP43 (1):
Ot_Chr4_g22648
